RNA degradation - Morus notabilis
KEGG pathway mnt03018
Organism: Morus notabilis (Eukaryotes > Plants > Eudicots > Mulberry family)
Derived from the reference map by orthology, which does not show that the pathway is active here.
Only part of this genome's gene assignments is listed here.
Class: Genetic Information Processing > Folding, sorting and degradation

[Interactions and regulation (reference wiring, genes placed by orthology)]
* 21405435 [PABPC] activates 21396677 [CNOT7_8]/21397606 [CNOT7_8]/21399370 [CNOT7_8].

[Genes]
* 21384842: ATP-dependent 6-phosphofructokinase 4, chloroplastic [K00850; EC 2.7.1.11]
* 21388958: ATP-dependent 6-phosphofructokinase 3 [K00850; EC 2.7.1.11]
* 21389326: ATP-dependent 6-phosphofructokinase 3 [K00850; EC 2.7.1.11]
* 21391915: ATP-dependent 6-phosphofructokinase 5, chloroplastic [K00850; EC 2.7.1.11]
* 21400931: ATP-dependent 6-phosphofructokinase 2 [K00850; EC 2.7.1.11]
* 21408961: ATP-dependent 6-phosphofructokinase 3 [K00850; EC 2.7.1.11]
* 21392972: probable polyribonucleotide nucleotidyltransferase 1, chloroplastic [K00962; EC 2.7.7.8]
* 21403430: polyribonucleotide nucleotidyltransferase 2, mitochondrial [K00962; EC 2.7.7.8]
* 21390845: poly(A)-specific ribonuclease PARN-like [K01148; EC 3.1.13.4]
* 21401186: poly(A)-specific ribonuclease PARN [K01148; EC 3.1.13.4]
* 21385564: enolase [K01689; EC 4.2.1.11]
* 21387090: enolase [K01689; EC 4.2.1.11]
* 21387815: enolase 1, chloroplastic [K01689; EC 4.2.1.11]
* 21391586: enolase [K01689; EC 4.2.1.11]
* 21404912: cytosolic enolase 3 [K01689; EC 4.2.1.11]
* 21409952: enolase [K01689; EC 4.2.1.11]
* 21386478: non-canonical poly(A) RNA polymerase PAPD5 [K03514; EC 2.7.7.19]
* 21405498: LOW QUALITY PROTEIN: uncharacterized protein LOC21405498 [K03654; EC 5.6.2.4]
* 21398425: exosome complex component RRP45 [K03678]
* 21407727: exosome complex component RRP4 [K03679]
* 21397922: molecular chaperone DnaK [K04043]
* 21386498: ruBisCO large subunit-binding protein subunit beta, chloroplastic [K04077; EC 5.6.1.7]
* 21388554: chaperonin 60 subunit beta 2, chloroplastic [K04077; EC 5.6.1.7]
* 21388585: chaperonin CPN60-like 2, mitochondrial [K04077; EC 5.6.1.7]
* 21390892: ruBisCO large subunit-binding protein subunit alpha [K04077; EC 5.6.1.7]
* 21398267: chaperonin CPN60-2, mitochondrial [K04077; EC 5.6.1.7]
* 21401458: chaperonin 60 subunit alpha 2, chloroplastic isoform X1 [K04077; EC 5.6.1.7]
* 21409180: chaperonin 60 subunit beta 4, chloroplastic [K04077; EC 5.6.1.7]
* 21409515: chaperonin CPN60-2, mitochondrial isoform X1 [K04077; EC 5.6.1.7]
* 21407213: exosome complex component CSL4 [K07573]
* 21394467: uncharacterized protein LOC21394467 isoform X1 [K10643; EC 2.3.2.27]
* 21386608: exosome complex component RRP41 [K11600]
* 21402145: CCR4-NOT transcription complex subunit 3 isoform X1 [K12580]
* 21407857: CCR4-NOT transcription complex subunit 3 isoform X1 [K12580]
* 21396677: probable CCR4-associated factor 1 homolog 6 [K12581]
* 21397606: probable CCR4-associated factor 1 homolog 7 [K12581]
* 21399370: probable CCR4-associated factor 1 homolog 11 [K12581]
* 21390471: exosome complex exonuclease DIS3/RRP44 [K12585; EC 3.1.13.-]
* 21385083: exosome complex component RRP43 [K12586]
* 21391427: exosome complex component MTR3 [K12587]
* 21397417: exosome complex component RRP42 [K12589]
* 21392149: exosome complex exonuclease RRP6 [K12591; EC 3.1.13.-]
* 21396379: exosome complex protein LRP1 [K12592]
* 21402765: M-phase phosphoprotein 6, animal type [K12593]
* 21391596: DExH-box ATP-dependent RNA helicase DExH10 [K12598; EC 5.6.2.6]
* 21394245: DExH-box ATP-dependent RNA helicase DExH9 [K12598; EC 5.6.2.6]
* 21404906: DExH-box ATP-dependent RNA helicase DExH11 isoform X1 [K12599; EC 5.6.2.6]
* 21407503: superkiller protein 3 [K12600]
* 21409957: WD repeat-containing protein 61 [K12602]
* 21386936: carbon catabolite repressor protein 4 homolog 1 [K12603; EC 3.1.13.4]
* 21388642: carbon catabolite repressor protein 4 homolog 4 isoform X1 [K12603; EC 3.1.13.4]
* 21390720: carbon catabolite repressor protein 4 homolog 1 [K12603; EC 3.1.13.4]
* 21404621: CCR4-NOT transcription complex subunit 1 [K12604]
* 21399052: probable NOT transcription complex subunit VIP2 [K12605]
* 21394447: CCR4-NOT transcription complex subunit 10 [K12607]
* 21402126: mRNA-decapping enzyme 1B [K12611; EC 3.-.-.-]
* 21385609: mRNA-decapping enzyme subunit 2 [K12613; EC 3.6.1.62]
* 21400322: DEAD-box ATP-dependent RNA helicase 8 [K12614; EC 5.6.2.7]
* 21400938: enhancer of mRNA-decapping protein 4 [K12616]
* 21406512: enhancer of mRNA-decapping protein 4 [K12616]
* 21385709: protein PAT1 homolog [K12617]
* 21386574: uncharacterized protein LOC21386574 isoform X1 [K12619; EC 3.1.13.-]
* 21399106: 5'-3' exoribonuclease 3 isoform X1 [K12619; EC 3.1.13.-]
* 112095027: sm-like protein LSM1B [K12620]
* 21394599: U6 snRNA-associated Sm-like protein LSm2 [K12621]
* 21399811: U6 snRNA-associated Sm-like protein LSm3 [K12622]
* 21384727: U6 snRNA-associated Sm-like protein LSm4 [K12623]
* 21398296: U6 snRNA-associated Sm-like protein LSm5 [K12624]
* 21389926: U6 snRNA-associated Sm-like protein LSm6 [K12625]
* 21405183: U6 snRNA-associated Sm-like protein LSm8 [K12627]
* 21405435: polyadenylate-binding protein 7 [K13126]
* 21396488: DExH-box ATP-dependent RNA helicase DExH6 [K14442; EC 5.6.2.6]
* 21399949: DExH-box ATP-dependent RNA helicase DExH1 isoform X1 [K14442; EC 5.6.2.6]
* 21403144: DExH-box ATP-dependent RNA helicase DExH3 isoform X1 [K14442; EC 5.6.2.6]
* 21403772: DExH-box ATP-dependent RNA helicase DExH3 isoform X1 [K14442; EC 5.6.2.6]
* 21403773: DExH-box ATP-dependent RNA helicase DExH3 isoform X1 [K14442; EC 5.6.2.6]
* 21408528: DExH-box ATP-dependent RNA helicase DExH5, mitochondrial [K14442; EC 5.6.2.6]
